5-phospho-alpha-D-ribose 1-diphosphate biosynthesis in Ideonella dechloratans

Class: Metabolic intermediate biosynthesis. Proteins placed by automatic annotation (unreviewed entries).

Sub-pathway: 5-phospho-alpha-D-ribose 1-diphosphate from D-ribose 5-phosphate (route I)
Step 1 of 1: ribose-phosphate diphosphokinase (EC 2.7.6.1). Genes: prs (F7Q92_04315, A0A643FFV1)
  D-ribose 5-phosphate + ATP = 5-phospho-alpha-D-ribose 1-diphosphate + AMP + H(+) [RHEA:15609]
